Organism: Paenarthrobacter nitroguajacolicus. Proteins placed by automatic annotation (unreviewed entries).

Sub-pathway: (R)-pantoate from 3-methyl-2-oxobutanoate
Step 1 of 2: 3-methyl-2-oxobutanoate hydroxymethyltransferase (EC 2.1.2.11). Genes: panB (FQP90_19770, A0A558GQB5)
  (6R)-5,10-methylene-5,6,7,8-tetrahydrofolate + 3-methyl-2-oxobutanoate + H2O = 2-dehydropantoate + (6S)-5,6,7,8-tetrahydrofolate [RHEA:11824]

Sub-pathway: beta-alanine from L-aspartate
Step 1 of 1: aspartate 1-decarboxylase (EC 4.1.1.11). Genes: panD (FQP90_07660, A0A558H4X2)
  L-aspartate + H(+) = beta-alanine + CO2 [RHEA:19497]

Sub-pathway: (R)-pantothenate from (R)-pantoate and beta-alanine
Step 1 of 1: pantoate--beta-alanine ligase (AMP-forming) (EC 6.3.2.1). Genes: panC (FQP90_21600, A0A558GMW3)
  (R)-pantoate + beta-alanine + ATP = (R)-pantothenate + AMP + diphosphate + H(+) [RHEA:10912]

Pathway: (R)-pantothenate biosynthesis (cofactor biosynthesis) in Paenarthrobacter nitroguajacolicus.
